Organism: Parasulfuritortus cantonensis. Proteins placed by automatic annotation (unreviewed entries).

Sub-pathway: L-threonine from L-aspartate
Step 1 of 5: aspartate kinase (EC 2.7.2.4). Genes: EZJ19_14010 (A0A4R1B5J1)
  L-aspartate + ATP = 4-phospho-L-aspartate + ADP [RHEA:23776]
Step 2 of 5: aspartate-semialdehyde dehydrogenase (EC 1.2.1.11). Genes: asd (EZJ19_02285, A0A4V2NWT2)
  L-aspartate 4-semialdehyde + phosphate + NADP(+) = 4-phospho-L-aspartate + NADPH + H(+) [RHEA:24284]
Step 5 of 5: threonine synthase (EC 4.2.3.1). Genes: EZJ19_10035 (A0A4R1BA95)
  O-phospho-L-homoserine + H2O = L-threonine + phosphate [RHEA:10840]

Not placed at a step:
Other members. Genes: EZJ19_10040 (A0A4R1BAA9)

Pathway: L-threonine biosynthesis (amino-acid biosynthesis) in Parasulfuritortus cantonensis.
